Organism: Sparassis crispa. Proteins placed by automatic annotation (unreviewed entries).

Sub-pathway: L-homoserine from L-aspartate
Step 2 of 3: aspartate-semialdehyde dehydrogenase (EC 1.2.1.11). Genes: SCP_0214910 (A0A401GDM2)
  L-aspartate 4-semialdehyde + phosphate + NADP(+) = 4-phospho-L-aspartate + NADPH + H(+) [RHEA:24284]
Step 3 of 3: homoserine dehydrogenase (EC 1.1.1.3). Genes: SCP_1401240 (A0A401H2V4)
  L-homoserine + NADP(+) = L-aspartate 4-semialdehyde + NADPH + H(+) [RHEA:15761]

Not placed at a step:
Other members. Genes: SCP_0208810 (A0A401GC11)

Pathway: L-methionine biosynthesis via de novo pathway (amino-acid biosynthesis) in Sparassis crispa.
